L-histidine biosynthesis in Croceicoccus marinus

Class: Amino-acid biosynthesis. Proteins placed by automatic annotation (unreviewed entries).

Sub-pathway: L-histidine from 5-phospho-alpha-D-ribose 1-diphosphate
Step 1 of 9: ATP phosphoribosyltransferase (EC 2.4.2.17). Genes: hisG (A9D14_01725, A0A1Z1F8P5)
  1-(5-phospho-beta-D-ribosyl)-ATP + diphosphate = 5-phospho-alpha-D-ribose 1-diphosphate + ATP [RHEA:18473]
Step 2 of 9: phosphoribosyl-ATP diphosphatase (EC 3.6.1.31). Genes: hisE (A9D14_09200, A0A1Z1FC97)
  1-(5-phospho-beta-D-ribosyl)-ATP + H2O = 1-(5-phospho-beta-D-ribosyl)-5'-AMP + diphosphate + H(+) [RHEA:22828]
Step 3 of 9: phosphoribosyl-AMP cyclohydrolase (EC 3.5.4.19); phosphoribosyl-ATP diphosphatase (EC 3.6.1.31). Genes: hisI (A9D14_06425, A0A1Z1FB25)
  1-(5-phospho-beta-D-ribosyl)-5'-AMP + H2O = 1-(5-phospho-beta-D-ribosyl)-5-[(5-phospho-beta-D-ribosylamino)methylideneamino]imidazole-4-carboxamide [RHEA:20049]
  1-(5-phospho-beta-D-ribosyl)-ATP + H2O = 1-(5-phospho-beta-D-ribosyl)-5'-AMP + diphosphate + H(+) [RHEA:22828]
Step 4 of 9: 1-(5-phosphoribosyl)-5-[(5-phosphoribosylamino)methylideneamino]imidazole-4-carboxamide isomerase (EC 5.3.1.16). Genes: hisA (A9D14_09215, A0A1Z1FBZ5)
  1-(5-phospho-beta-D-ribosyl)-5-[(5-phospho-beta-D-ribosylamino)methylideneamino]imidazole-4-carboxamide = 5-[(5-phospho-1-deoxy-D-ribulos-1-ylimino)methylamino]-1-(5-phospho-beta-D-ribosyl)imidazole-4-carboxamide [RHEA:15469]
Step 5 of 9: imidazole glycerol-phosphate synthase (EC 4.3.2.10). Genes: hisF (A9D14_09210, A0A1Z1FBX9)
  5-[(5-phospho-1-deoxy-D-ribulos-1-ylimino)methylamino]-1-(5-phospho-beta-D-ribosyl)imidazole-4-carboxamide + L-glutamine = D-erythro-1-(imidazol-4-yl)glycerol 3-phosphate + 5-amino-1-(5-phospho-beta-D-ribosyl)imidazole-4-carboxamide + L-glutamate + H(+) [RHEA:24793]
Step 5 of 9: imidazole glycerol-phosphate synthase (EC 4.3.2.10); glutaminase (EC 3.5.1.2). Genes: hisH (A9D14_09220, A0A1Z1FC54)
  5-[(5-phospho-1-deoxy-D-ribulos-1-ylimino)methylamino]-1-(5-phospho-beta-D-ribosyl)imidazole-4-carboxamide + L-glutamine = D-erythro-1-(imidazol-4-yl)glycerol 3-phosphate + 5-amino-1-(5-phospho-beta-D-ribosyl)imidazole-4-carboxamide + L-glutamate + H(+) [RHEA:24793]
  L-glutamine + H2O = L-glutamate + NH4(+) [RHEA:15889]
Step 6 of 9: imidazoleglycerol-phosphate dehydratase (EC 4.2.1.19). Genes: hisB (A9D14_09230, A0A1Z1FC69)
  D-erythro-1-(imidazol-4-yl)glycerol 3-phosphate = 3-(imidazol-4-yl)-2-oxopropyl phosphate + H2O [RHEA:11040]
Step 7 of 9: histidinol-phosphate transaminase (EC 2.6.1.9). Genes: hisC (A9D14_11205, A0A1Z1FD49)
  L-histidinol phosphate + 2-oxoglutarate = 3-(imidazol-4-yl)-2-oxopropyl phosphate + L-glutamate [RHEA:23744]
Step 9 of 9: histidinol dehydrogenase (EC 1.1.1.23). Genes: hisD (A9D14_01720, A0A1Z1F8Q2)
  L-histidinol + 2 NAD(+) + H2O = L-histidine + 2 NADH + 3 H(+) [RHEA:20641]
